Organism: Naja naja. Proteins placed by automatic annotation (unreviewed entries).

Member: palmitoyl-CoA hydrolase (EC 3.1.2.2). Genes: ACOT11 (A0A8C6XBL7)
  hexadecanoyl-CoA + H2O = hexadecanoate + CoA + H(+) [RHEA:16645]
  tetradecanoyl-CoA + H2O = tetradecanoate + CoA + H(+) [RHEA:40119]
  dodecanoyl-CoA + H2O = dodecanoate + CoA + H(+) [RHEA:30135]
  butanoyl-CoA + H2O = butanoate + CoA + H(+) [RHEA:40111]
Member. Genes: ACOT11 (A0A8C6XC75)
  butanoyl-CoA + H2O = butanoate + CoA + H(+) [RHEA:40111]
Other members. Genes: ENSNNAG00000004498.1 (A0A8C6VQL2)

Pathway: fatty acid metabolism (lipid metabolism) in Naja naja.
